Phospholipid biosynthesis in Megamonas hypermegale NCTC10570

Genome GCF_900187035.1 (Negativicutes); 3 of 8 orthologous groups present.

- PlsC, 1-acyl-sn-glycerol-3-phosphate acyltransferase (COG0204; EC 2.3.1.51): CKV65_RS05105 (WP_027890613.1, 193 aa)
  a 1-acyl-sn-glycero-3-phosphate + an acyl-CoA = a 1,2-diacyl-sn-glycero-3-phosphate + CoA
- CdsA, CDP-diglyceride synthetase (COG0575; EC 2.7.7.41): CKV65_RS02860 (WP_027890892.1, 275 aa)
  a 1,2-diacyl-sn-glycero-3-phosphate + CTP + H(+) = a CDP-1,2-diacyl-sn-glycerol + diphosphate
- Psd, Phosphatidylserine decarboxylase (COG0688; EC 4.1.1.65): CKV65_RS01820 (WP_027889199.1, 212 aa)
  a 1,2-diacyl-sn-glycero-3-phospho-L-serine + H(+) = a 1,2-diacyl-sn-glycero-3-phosphoethanolamine + CO2
Not found in this genome: PlsB (COG2937), Cls (COG1502), PgsA (COG0558), PgpA (COG1267), PgpB (COG0671)
